Organism: Brasilonema sennae CENA114, genome GCF_006968745.1 (Cyanobacteriota); 1 of 1 orthologous groups of one pathway present.

- Eda, 2-keto-3-deoxy-6-phosphogluconate aldolase (COG0800; EC 4.1.2.14): DP114_RS30970 (WP_169265759.1, 210 aa)

Pathway or system: Entner-Doudoroff pathway.
